Organism: Spirodela polyrhiza
Source: MapMan bin assignment (PLAZA 5.0)

Genes assigned to this bin (1):
- Spipo13G0009200

MapMan bin: Protein homeostasis > ubiquitin-proteasome system > ubiquitin-fold protein conjugation > UFM conjugation > ubiquitin-fold protein (UFM)
Identifier: 19.2.2.6.1
Parent bin: Protein homeostasis > ubiquitin-proteasome system > ubiquitin-fold protein conjugation > UFM conjugation
